Clusters of the STRING functional association network
Organism: Citrus x clementina
Each line gives the genes, then the name.

V4SQJ4_9ROSI, V4T354_9ROSI, V4TFJ2_9ROSI, V4TTT8_9ROSI, V4U373_9ROSI -> Bacterial Fmu (Sun)/eukaryotic nucleolar NOL1/Nop2p, conserved site, and RNA helicase, DEAD-box type, Q motif
V4SJ87_9ROSI, V4SZK9_9ROSI, V4V6L2_9ROSI, V4VEB6_9ROSI, V4WCE6_9ROSI -> Mixed, incl. Coenzyme A transport, and Protein localization to Golgi membrane
V4RU85_9ROSI, V4RWL1_9ROSI, V4RX07_9ROSI, V4S5G1_9ROSI, V4S621_9ROSI, V4S6G6_9ROSI, V4S8K0_9ROSI, V4SBJ3_9ROSI, V4SFW4_9ROSI, V4SG17_9ROSI, V4SGZ2_9ROSI, V4SJ14_9ROSI, V4SQ92_9ROSI, V4SZ36_9ROSI, V4SZ59_9ROSI, V4T1S1_9ROSI, V4T2M6_9ROSI, V4T2R9_9ROSI, V4T5E8_9ROSI, V4T5F5_9ROSI, V4T5M5_9ROSI, V4TC24_9ROSI, V4THG6_9ROSI, V4TMG0_9ROSI, V4TPQ6_9ROSI, V4TW48_9ROSI, V4TW50_9ROSI, V4TX18_9ROSI, V4TYZ8_9ROSI, V4TZQ9_9ROSI, V4U105_9ROSI, V4U251_9ROSI, V4U3G8_9ROSI, V4U493_9ROSI, V4U7G6_9ROSI, V4U815_9ROSI, V4UBG8_9ROSI, V4UCX1_9ROSI, V4UFM1_9ROSI, V4UFX5_9ROSI, V4UJ76_9ROSI, V4UJM3_9ROSI, V4UK20_9ROSI, V4UKP0_9ROSI, V4UQV7_9ROSI, V4V1K9_9ROSI, V4V4T1_9ROSI, V4V566_9ROSI, V4WEB3_9ROSI -> Mixed, incl. Structural constituent of cytoskeleton, and Microtubule plus-end binding
V4RU85_9ROSI, V4RWL1_9ROSI, V4RX07_9ROSI, V4S5G1_9ROSI, V4S6G6_9ROSI, V4SFW4_9ROSI, V4SGZ2_9ROSI, V4SZ36_9ROSI, V4SZ59_9ROSI, V4T1S1_9ROSI, V4T2M6_9ROSI, V4T5E8_9ROSI, V4T5M5_9ROSI, V4THG6_9ROSI, V4TMG0_9ROSI, V4TPQ6_9ROSI, V4TW48_9ROSI, V4TW50_9ROSI, V4TYZ8_9ROSI, V4U105_9ROSI, V4U3G8_9ROSI, V4U493_9ROSI, V4U7G6_9ROSI, V4U815_9ROSI, V4UBG8_9ROSI, V4UCX1_9ROSI, V4UFM1_9ROSI, V4UFX5_9ROSI, V4UJ76_9ROSI, V4UJM3_9ROSI, V4UQV7_9ROSI, V4V1K9_9ROSI, V4V4T1_9ROSI -> Tubulin, and Microtubule plus-end binding
V4RWL1_9ROSI, V4RX07_9ROSI, V4S5G1_9ROSI, V4S6G6_9ROSI, V4SGZ2_9ROSI, V4SZ36_9ROSI, V4SZ59_9ROSI, V4T1S1_9ROSI, V4T2M6_9ROSI, V4T5E8_9ROSI, V4T5M5_9ROSI, V4THG6_9ROSI, V4TMG0_9ROSI, V4TW48_9ROSI, V4TYZ8_9ROSI, V4U105_9ROSI, V4U3G8_9ROSI, V4U7G6_9ROSI, V4U815_9ROSI, V4UCX1_9ROSI, V4UFM1_9ROSI, V4UFX5_9ROSI, V4UJ76_9ROSI, V4UJM3_9ROSI, V4UQV7_9ROSI, V4V4T1_9ROSI -> Tubulin, and Microtubule plus-end binding
V4RWL1_9ROSI, V4RX07_9ROSI, V4S5G1_9ROSI, V4S6G6_9ROSI, V4SGZ2_9ROSI, V4SZ36_9ROSI, V4SZ59_9ROSI, V4T1S1_9ROSI, V4T2M6_9ROSI, V4T5E8_9ROSI, V4T5M5_9ROSI, V4THG6_9ROSI, V4TMG0_9ROSI, V4TYZ8_9ROSI, V4U3G8_9ROSI, V4U7G6_9ROSI, V4UCX1_9ROSI, V4UFM1_9ROSI, V4UFX5_9ROSI, V4UQV7_9ROSI, V4V4T1_9ROSI -> Tubulin
V4RWL1_9ROSI, V4RX07_9ROSI, V4SZ36_9ROSI, V4SZ59_9ROSI, V4T1S1_9ROSI, V4T5E8_9ROSI, V4THG6_9ROSI, V4TMG0_9ROSI, V4TYZ8_9ROSI, V4U3G8_9ROSI, V4UCX1_9ROSI, V4UFX5_9ROSI -> Tubulin, conserved site, and Microtubule plus-end binding
V4THG6_9ROSI, V4TMG0_9ROSI, V4TYZ8_9ROSI, V4U3G8_9ROSI, V4UCX1_9ROSI, V4UFX5_9ROSI -> Beta tubulin, autoregulation binding site, and EB1, C-terminal
V4S5G1_9ROSI, V4SGZ2_9ROSI, V4UFM1_9ROSI, V4UQV7_9ROSI, V4V4T1_9ROSI -> Tubulin/FtsZ family, GTPase domain, and Alpha tubulin
V4S621_9ROSI, V4S8K0_9ROSI, V4SBJ3_9ROSI, V4SG17_9ROSI, V4SJ14_9ROSI, V4SQ92_9ROSI, V4T5F5_9ROSI, V4TC24_9ROSI, V4TZQ9_9ROSI, V4U251_9ROSI, V4V566_9ROSI, V4WEB3_9ROSI -> Mixed, incl. 14-3-3 protein, conserved site, and Actin/actin-like conserved site
V4S621_9ROSI, V4SJ14_9ROSI, V4SQ92_9ROSI, V4T5F5_9ROSI, V4TZQ9_9ROSI, V4WEB3_9ROSI -> Actin/actin-like conserved site, and Ras of Complex, Roc, domain of DAPkinase
V4RL39_9ROSI, V4SQS6_9ROSI, V4SXM5_9ROSI, V4SYD8_9ROSI, V4SYZ8_9ROSI, V4T3F4_9ROSI, V4TAC7_9ROSI, V4TIS9_9ROSI, V4TLT0_9ROSI, V4TPH6_9ROSI, V4TWU4_9ROSI, V4TXB6_9ROSI, V4TXK2_9ROSI, V4U659_9ROSI, V4U6F5_9ROSI, V4ULE7_9ROSI, V4UM03_9ROSI, V4UPP4_9ROSI, V4URP2_9ROSI, V4UUM4_9ROSI, V4UUY5_9ROSI, V4VVM0_9ROSI, V4VXJ8_9ROSI, V4WCP8_9ROSI, V4WFA3_9ROSI -> Dynein complex, and Calcium-binding protein KIC/PBP1/KRP1
V4RL39_9ROSI, V4SXM5_9ROSI, V4SYZ8_9ROSI, V4T3F4_9ROSI, V4TIS9_9ROSI, V4TLT0_9ROSI, V4TPH6_9ROSI, V4TWU4_9ROSI, V4TXK2_9ROSI, V4U659_9ROSI, V4UPP4_9ROSI, V4URP2_9ROSI, V4UUM4_9ROSI, V4UUY5_9ROSI, V4VXJ8_9ROSI, V4WFA3_9ROSI -> Dynein complex, and Calcium-binding protein KIC/PBP1/KRP1
V4RL39_9ROSI, V4SXM5_9ROSI, V4SYZ8_9ROSI, V4TIS9_9ROSI, V4WFA3_9ROSI -> Dynein, and Calcium-binding protein KIC/PBP1/KRP1
V4T3F4_9ROSI, V4TLT0_9ROSI, V4TWU4_9ROSI, V4U659_9ROSI, V4VXJ8_9ROSI -> Mixed, incl. Minus-end-directed microtubule motor activity, and Cytoplasmic dynein complex
V4SQS6_9ROSI, V4TAC7_9ROSI, V4TXB6_9ROSI, V4ULE7_9ROSI, V4VVM0_9ROSI, V4WCP8_9ROSI -> Cytoplasmic dynein complex, and Plus-end-directed microtubule motor activity
V4RMX8_9ROSI, V4RZH6_9ROSI, V4S2T8_9ROSI, V4S716_9ROSI, V4S7T2_9ROSI, V4SC13_9ROSI, V4SC46_9ROSI, V4SDT9_9ROSI, V4SG92_9ROSI, V4SI97_9ROSI, V4SL58_9ROSI, V4SQC6_9ROSI, V4SR27_9ROSI, V4ST38_9ROSI, V4SXR8_9ROSI, V4SXS6_9ROSI, V4SZ86_9ROSI, V4T111_9ROSI, V4T184_9ROSI, V4T2J6_9ROSI, V4T2W7_9ROSI, V4T321_9ROSI, V4T7R5_9ROSI, V4T8C1_9ROSI, V4T9G2_9ROSI, V4TB39_9ROSI, V4TCZ3_9ROSI, V4THR6_9ROSI, V4TPP3_9ROSI, V4TPQ3_9ROSI, V4TT96_9ROSI, V4TTV7_9ROSI, V4TUQ4_9ROSI, V4TVP6_9ROSI, V4TYB4_9ROSI, V4TZU8_9ROSI, V4U007_9ROSI, V4U4L9_9ROSI, V4U4X4_9ROSI, V4U8A2_9ROSI, V4UCX5_9ROSI, V4UHH4_9ROSI, V4UHI9_9ROSI, V4UI22_9ROSI, V4UP60_9ROSI, V4USV6_9ROSI, V4UTS2_9ROSI, V4UV24_9ROSI, V4UVY1_9ROSI, V4V2Y2_9ROSI, V4V9K5_9ROSI, V4VMQ6_9ROSI, V4VYF1_9ROSI, V4W116_9ROSI, V4WG31_9ROSI -> EF-hand, calcium binding motif, and Respiratory burst NADPH oxidase
V4RMX8_9ROSI, V4S2T8_9ROSI, V4S716_9ROSI, V4SC13_9ROSI, V4SC46_9ROSI, V4SDT9_9ROSI, V4SG92_9ROSI, V4SL58_9ROSI, V4SQC6_9ROSI, V4SR27_9ROSI, V4SXR8_9ROSI, V4SXS6_9ROSI, V4SZ86_9ROSI, V4T111_9ROSI, V4T184_9ROSI, V4T2J6_9ROSI, V4T7R5_9ROSI, V4T8C1_9ROSI, V4TB39_9ROSI, V4THR6_9ROSI, V4TPQ3_9ROSI, V4TT96_9ROSI, V4TTV7_9ROSI, V4TUQ4_9ROSI, V4TVP6_9ROSI, V4TYB4_9ROSI, V4TZU8_9ROSI, V4U007_9ROSI, V4U4L9_9ROSI, V4U4X4_9ROSI, V4U8A2_9ROSI, V4UCX5_9ROSI, V4UHI9_9ROSI, V4UI22_9ROSI, V4UP60_9ROSI, V4USV6_9ROSI, V4UV24_9ROSI, V4V2Y2_9ROSI, V4V9K5_9ROSI, V4VMQ6_9ROSI, V4VYF1_9ROSI, V4W116_9ROSI, V4WG31_9ROSI -> EF-hand, calcium binding motif, and Respiratory burst NADPH oxidase
V4RMX8_9ROSI, V4S716_9ROSI, V4SDT9_9ROSI, V4SG92_9ROSI, V4SR27_9ROSI, V4SXR8_9ROSI, V4SXS6_9ROSI, V4SZ86_9ROSI, V4T184_9ROSI, V4T7R5_9ROSI, V4T8C1_9ROSI, V4THR6_9ROSI, V4TVP6_9ROSI, V4TYB4_9ROSI, V4TZU8_9ROSI, V4U007_9ROSI, V4U4L9_9ROSI, V4U4X4_9ROSI, V4UCX5_9ROSI, V4UHI9_9ROSI, V4UP60_9ROSI, V4USV6_9ROSI, V4UV24_9ROSI, V4W116_9ROSI, V4WG31_9ROSI -> Calcium-dependent protein kinase activity, and Respiratory burst NADPH oxidase
V4RMX8_9ROSI, V4S716_9ROSI, V4SDT9_9ROSI, V4SG92_9ROSI, V4SR27_9ROSI, V4SXR8_9ROSI, V4SXS6_9ROSI, V4SZ86_9ROSI, V4T184_9ROSI, V4T7R5_9ROSI, V4THR6_9ROSI, V4TVP6_9ROSI, V4TZU8_9ROSI, V4U007_9ROSI, V4U4L9_9ROSI, V4U4X4_9ROSI, V4UCX5_9ROSI, V4UP60_9ROSI, V4USV6_9ROSI, V4W116_9ROSI -> Respiratory burst NADPH oxidase, and Calcium-dependent protein kinase activity
V4RMX8_9ROSI, V4S716_9ROSI, V4SDT9_9ROSI, V4SG92_9ROSI, V4SR27_9ROSI, V4SXS6_9ROSI, V4T184_9ROSI, V4THR6_9ROSI, V4TVP6_9ROSI, V4U007_9ROSI, V4U4L9_9ROSI, V4UCX5_9ROSI, V4UP60_9ROSI, V4USV6_9ROSI -> Respiratory burst NADPH oxidase, and Calcium-dependent protein kinase activity
V4RMX8_9ROSI, V4SDT9_9ROSI, V4SG92_9ROSI, V4U007_9ROSI, V4UCX5_9ROSI, V4USV6_9ROSI -> Cytochrome b245, heavy chain, and Calcium-dependent protein kinase activity
V4S716_9ROSI, V4SXS6_9ROSI, V4THR6_9ROSI, V4TVP6_9ROSI, V4U4L9_9ROSI, V4UP60_9ROSI -> Respiratory burst NADPH oxidase, and Calcium-dependent protein kinase activity
V4S2T8_9ROSI, V4SC13_9ROSI, V4SC46_9ROSI, V4SL58_9ROSI, V4SQC6_9ROSI, V4T111_9ROSI, V4T2J6_9ROSI, V4TB39_9ROSI, V4TPQ3_9ROSI, V4TT96_9ROSI, V4TTV7_9ROSI, V4TUQ4_9ROSI, V4U8A2_9ROSI, V4UI22_9ROSI, V4V2Y2_9ROSI, V4V9K5_9ROSI, V4VMQ6_9ROSI, V4VYF1_9ROSI -> EF-hand, calcium binding motif
V4SC13_9ROSI, V4SC46_9ROSI, V4SQC6_9ROSI, V4TB39_9ROSI, V4TPQ3_9ROSI, V4TUQ4_9ROSI, V4U8A2_9ROSI, V4V2Y2_9ROSI, V4V9K5_9ROSI, V4VYF1_9ROSI -> EF-hand, calcium binding motif
V4SC13_9ROSI, V4SQC6_9ROSI, V4TPQ3_9ROSI, V4TUQ4_9ROSI, V4U8A2_9ROSI -> EF-hand, calcium binding motif
V4S2T8_9ROSI, V4SL58_9ROSI, V4T2J6_9ROSI, V4TT96_9ROSI, V4TTV7_9ROSI -> Calcium-dependent protein kinase activity, and Phosphatidylinositol signaling system
V4RZH6_9ROSI, V4S7T2_9ROSI, V4SI97_9ROSI, V4ST38_9ROSI, V4T2W7_9ROSI, V4T321_9ROSI, V4T9G2_9ROSI, V4TCZ3_9ROSI, V4UHH4_9ROSI, V4UTS2_9ROSI -> Mixed, incl. Arginine catabolic process, and Nitric oxide metabolic process
V4S3A7_9ROSI, V4S7H0_9ROSI, V4S9M4_9ROSI, V4SHE4_9ROSI, V4SRA5_9ROSI, V4T6N9_9ROSI, V4TKJ2_9ROSI, V4TVN0_9ROSI, V4TWL6_9ROSI, V4UA95_9ROSI, V4UKM2_9ROSI -> Mixed, incl. Brix domain, and Ribosome biogenesis
V4RZH6_9ROSI, V4S7T2_9ROSI, V4SI97_9ROSI, V4T9G2_9ROSI, V4TCZ3_9ROSI -> Mixed, incl. Arginine catabolic process, and Nitric oxide metabolic process
V4S7H0_9ROSI, V4S9M4_9ROSI, V4SHE4_9ROSI, V4T6N9_9ROSI, V4TKJ2_9ROSI -> Mixed, incl. RNA polymerase Rpb3/Rpb11 dimerisation domain, and U3 snoRNP protein/Ribosome production factor 1
V4S5L3_9ROSI, V4SYL5_9ROSI, V4T2F1_9ROSI, V4TH48_9ROSI, V4TI32_9ROSI, V4WDX4_9ROSI -> This family contains the breast cancer tumour suppressor BRCA2-interacting protein DSS1 and its homologue SEM1, both of which are short acidic proteins. DSS1 has been shown to be a conserved component of the Rae1 mediated mRNA export pathway in ..., and SAC3/GANP/THP3, conserved domain
V4TGU2_9ROSI, V4TKF8_9ROSI, V4TY55_9ROSI, V4TZF4_9ROSI, V4VP40_9ROSI -> Tubulin complex assembly
V4RJH2_9ROSI, V4RP99_9ROSI, V4RPZ5_9ROSI, V4S030_9ROSI, V4S2U4_9ROSI, V4S4A8_9ROSI, V4S4J1_9ROSI, V4S650_9ROSI, V4S974_9ROSI, V4S9Y4_9ROSI, V4S9Y9_9ROSI, V4SGA0_9ROSI, V4SHK6_9ROSI, V4SKR6_9ROSI, V4SLU5_9ROSI, V4SN75_9ROSI, V4SQZ9_9ROSI, V4SU88_9ROSI, V4SWQ5_9ROSI, V4T3P9_9ROSI, V4T634_9ROSI, V4T7U5_9ROSI, V4T9U8_9ROSI, V4TA21_9ROSI, V4TCQ7_9ROSI, V4TDP2_9ROSI, V4TGM9_9ROSI, V4THQ0_9ROSI, V4TIW5_9ROSI, V4TLR7_9ROSI, V4TMT4_9ROSI, V4TSD2_9ROSI, V4TVJ4_9ROSI, V4TVT8_9ROSI, V4TX96_9ROSI, V4U305_9ROSI, V4U5S0_9ROSI, V4U7J6_9ROSI, V4UAS7_9ROSI, V4UEB4_9ROSI, V4UF77_9ROSI, V4UG25_9ROSI, V4UHL3_9ROSI, V4UHZ9_9ROSI, V4UJK4_9ROSI, V4UKW7_9ROSI, V4ULW1_9ROSI, V4UNX8_9ROSI, V4UUP8_9ROSI, V4UWS0_9ROSI, V4VTN6_9ROSI, V4VY22_9ROSI, V4W5Z8_9ROSI, V4WDJ2_9ROSI -> Regulation of actin dynamics for phagocytic cup formation, and Regulation of actin filament length
V4RPZ5_9ROSI, V4S4J1_9ROSI, V4S650_9ROSI, V4S974_9ROSI, V4SGA0_9ROSI, V4SHK6_9ROSI, V4SLU5_9ROSI, V4SN75_9ROSI, V4SQZ9_9ROSI, V4T3P9_9ROSI, V4T634_9ROSI, V4T7U5_9ROSI, V4T9U8_9ROSI, V4TA21_9ROSI, V4TCQ7_9ROSI, V4THQ0_9ROSI, V4TSD2_9ROSI, V4TVJ4_9ROSI, V4TVT8_9ROSI, V4UAS7_9ROSI, V4UEB4_9ROSI, V4UF77_9ROSI, V4UG25_9ROSI, V4UKW7_9ROSI, V4ULW1_9ROSI, V4UWS0_9ROSI, V4VY22_9ROSI, V4W5Z8_9ROSI, V4WDJ2_9ROSI -> Mixed, incl. Actin-binding, and Reversibly glycosylated polypeptide
V4RPZ5_9ROSI, V4S4J1_9ROSI, V4S650_9ROSI, V4SGA0_9ROSI, V4SHK6_9ROSI, V4SLU5_9ROSI, V4SN75_9ROSI, V4SQZ9_9ROSI, V4T3P9_9ROSI, V4T634_9ROSI, V4T7U5_9ROSI, V4TCQ7_9ROSI, V4THQ0_9ROSI, V4TSD2_9ROSI, V4TVJ4_9ROSI, V4TVT8_9ROSI, V4UAS7_9ROSI, V4UEB4_9ROSI, V4UG25_9ROSI, V4UKW7_9ROSI, V4UWS0_9ROSI, V4VY22_9ROSI, V4W5Z8_9ROSI, V4WDJ2_9ROSI -> Mixed, incl. Actin-binding, and Actin, conserved site
V4RPZ5_9ROSI, V4SGA0_9ROSI, V4T3P9_9ROSI, V4T634_9ROSI, V4THQ0_9ROSI, V4TVT8_9ROSI, V4UAS7_9ROSI, V4UEB4_9ROSI, V4UG25_9ROSI, V4UKW7_9ROSI, V4UWS0_9ROSI, V4W5Z8_9ROSI -> Regulation of actin filament depolymerization, and Reversibly glycosylated polypeptide
V4SGA0_9ROSI, V4T3P9_9ROSI, V4T634_9ROSI, V4THQ0_9ROSI, V4TVT8_9ROSI, V4W5Z8_9ROSI -> F-actin capping protein complex, and UDP-arabinopyranose mutase activity
V4S4J1_9ROSI, V4SHK6_9ROSI, V4SN75_9ROSI, V4TSD2_9ROSI, V4VY22_9ROSI, V4WDJ2_9ROSI -> Profilin, and Actin, conserved site
V4S3A7_9ROSI, V4SRA5_9ROSI, V4TVN0_9ROSI, V4TWL6_9ROSI, V4UA95_9ROSI -> Mixed, incl. Rrp15p, and Class A/1 (Rhodopsin-like receptors)
